Glycolysis in Alkalihalophilus pseudofirmus OF4

Class: Carbohydrate degradation. Proteins placed by automatic annotation (unreviewed entries).

Sub-pathway: D-glyceraldehyde 3-phosphate and glycerone phosphate from D-glucose
Step 2 of 4: glucose-6-phosphate isomerase (EC 5.3.1.9). Genes: pgi (BpOF4_04585, D3FYU8)
  alpha-D-glucose 6-phosphate = beta-D-fructose 6-phosphate [RHEA:11816]
Step 3 of 4: 6-phosphofructokinase (EC 2.7.1.11). Genes: pfkA (BpOF4_03385, D3FWY8)
  beta-D-fructose 6-phosphate + ATP = beta-D-fructose 1,6-bisphosphate + ADP + H(+) [RHEA:16109]

Sub-pathway: D-glyceraldehyde 3-phosphate from glycerone phosphate
Step 1 of 1: triose-phosphate isomerase (EC 5.3.1.1). Genes: tpiA (BpOF4_05280, D3FY95)
  D-glyceraldehyde 3-phosphate = dihydroxyacetone phosphate [RHEA:18585]

Sub-pathway: pyruvate from D-glyceraldehyde 3-phosphate
Step 2 of 5: phosphoglycerate kinase (EC 2.7.2.3). Genes: pgk (BpOF4_05285, D3FY96)
  (2R)-3-phosphoglycerate + ATP = (2R)-3-phospho-glyceroyl phosphate + ADP [RHEA:14801]
Step 3 of 5: phosphoglycerate mutase (2,3-diphosphoglycerate-dependent) (EC 5.4.2.11); phosphoglycerate mutase (2,3-diphosphoglycerate-independent) (EC 5.4.2.12). Genes: pgm (BpOF4_05275, D3FY94)
  (2R)-2-phosphoglycerate = (2R)-3-phosphoglycerate [RHEA:15901]
Step 4 of 5: phosphopyruvate hydratase (EC 4.2.1.11). Genes: eno (BpOF4_05270, D3FY93)
  (2R)-2-phosphoglycerate = phosphoenolpyruvate + H2O [RHEA:10164]
Step 5 of 5: pyruvate kinase (EC 2.7.1.40). Genes: pykA (BpOF4_03380, D3FWY7)
  pyruvate + ATP = phosphoenolpyruvate + ADP + H(+) [RHEA:18157]
